L-proline degradation into L-glutamate in Micromonospora eburnea

Class: Amino-acid degradation. Proteins placed by automatic annotation (unreviewed entries).

Sub-pathway: L-glutamate from L-proline
Step 1 of 2: proline dehydrogenase (EC 1.5.5.2). Genes: GA0070604_5795 (A0A1C6VKM5)
  L-proline + a quinone = (S)-1-pyrroline-5-carboxylate + a quinol + H(+) [RHEA:23784]
Step 2 of 2: L-glutamate gamma-semialdehyde dehydrogenase (EC 1.2.1.88). Genes: GA0070604_0923 (A0A1C6TUB3)
  L-glutamate 5-semialdehyde + NAD(+) + H2O = L-glutamate + NADH + 2 H(+) [RHEA:30235]
